Organism: Sphingomonas suaedae. Proteins placed by automatic annotation (unreviewed entries).

Member: glycerol-3-phosphate dehydrogenase [NAD(P)(+)] (EC 1.1.1.94); glycerol-3-phosphate dehydrogenase (NAD(+)) (EC 1.1.1.8). Genes: gpsA (FPZ54_14370, A0A518RI06)
  sn-glycerol 3-phosphate + NAD(+) = dihydroxyacetone phosphate + NADH + H(+) [RHEA:11092]
  sn-glycerol 3-phosphate + NADP(+) = dihydroxyacetone phosphate + NADPH + H(+) [RHEA:11096]

Pathway: glycerophospholipid metabolism (membrane lipid metabolism) in Sphingomonas suaedae.
